Carbohydrate-active enzymes of one genome, by CAZy family (locus or protein name [GenBank protein]).
Glycoside Hydrolases (GH) in 50 proteins; GlycosylTransferases (GT) in 39 proteins; Polysaccharide Lyases (PL) in 2 proteins; Carbohydrate Esterases (CE) in 4 proteins; Carbohydrate-Binding Modules (CBM) in 9 proteins

GH1
  QMG90_11715 [WHP29497.1]
  QMG90_14325 [WHP29971.1]
  QMG90_15805 [WHP30233.1]
  QMG90_06730 [WHP32604.1]
  QMG90_05720 [WHP32423.1]
GH2
  QMG90_16265 [WHP30319.1]
  QMG90_18625 (EbgA) [WHP30753.1]
GH3
  QMG90_09750 (NagZ) [WHP33158.1]
  QMG90_08440 (BglX) [WHP32915.1]
GH4
  QMG90_21365 [WHP31240.1]
  QMG90_10265 [WHP33254.1]
GH5
  QMG90_19345 [WHP30886.1]
GH8
  QMG90_00800 (BcsZ) [WHP33411.1]
GH13
  QMG90_19155 (TreC) [WHP30849.1]
  QMG90_11440 [WHP29450.1]
  QMG90_00585 [WHP31481.1]
GH18
  QMG90_10070 [WHP33218.1]
GH18+CBM5
  QMG90_18140 [WHP33575.1]
GH23
  QMG90_12510 (EmtA) [WHP29641.1]
  QMG90_18265 (SltY) [WHP33577.1]
  QMG90_06440 (MltF) [WHP32546.1]
  QMG90_04415 (MltC) [WHP33444.1]
GH23+CBM50+CBM50
  QMG90_17175 (MltD) [WHP30485.1]
GH24
  QMG90_07975 [WHP32826.1]
GH31
  QMG90_14305 [WHP29967.1]
  QMG90_21380 (YicI) [WHP31243.1]
GH37
  QMG90_12495 [WHP29638.1]
  QMG90_00865 [WHP31533.1]
GH43
  QMG90_17655 [WHP30572.1]
GH63
  QMG90_18645 (YgjK) [WHP30757.1]
GH73
  QMG90_09615 (FlgJ) [WHP33133.1]
  QMG90_00590 [WHP31482.1]
GH77
  QMG90_01245 (MalQ) [WHP31605.1]
GH88
  QMG90_07335 [WHP32709.1]
GH102
  QMG90_05335 (MltA) [WHP32353.1]
GH103
  QMG90_05780 (MltB) [WHP32435.1]
GH105
  QMG90_12980 [WHP29727.1]
GH127
  QMG90_00555 [WHP31475.1]
GH154
  QMG90_07345 [WHP32711.1]
GH186
  QMG90_10875 [WHP33367.1]
  QMG90_09480 (MdoG) [WHP33108.1]
GHnc
  QMG90_19825 [WHP30972.1]
  QMG90_21005 [WHP31181.1]
  QMG90_03685 [WHP32053.1]
  QMG90_03655 [WHP32048.1]
  QMG90_22155 [WHP33650.1]
  QMG90_09700 (YceG) [WHP33149.1]
GT2
  QMG90_13910 (WcaE) [WHP29892.1]
  QMG90_13815 [WHP29873.1]
  QMG90_13930 (WcaA) [WHP29896.1]
  QMG90_00380 [WHP31442.1]
  QMG90_00790 (BcsA) [WHP31519.1]
  QMG90_00450 [WHP31454.1]
  QMG90_00950 (ArnC) [WHP33414.1]
  QMG90_09485 (MdoH) [WHP33109.1]
  QMG90_09075 [WHP33033.1]
  QMG90_00370 [WHP31440.1]
GT4
  QMG90_13855 (WcaL) [WHP29881.1]
  QMG90_13920 (WcaC) [WHP29894.1]
  QMG90_13885 (WcaI) [WHP29887.1]
  QMG90_13795 [WHP29870.1]
  QMG90_13800 [WHP29871.1]
  QMG90_00390 [WHP31443.1]
  QMG90_00445 [WHP31453.1]
  QMG90_00385 [WHP33612.1]
GT5
  QMG90_01190 (GlgA) [WHP31594.1]
GT9
  QMG90_00410 [WHP31446.1]
  QMG90_00395 (RfaQ) [WHP33613.1]
  QMG90_00420 (RfaC) [WHP31448.1]
  QMG90_00425 (RfaF) [WHP31449.1]
GT19
  QMG90_17320 (LpxB) [WHP30508.1]
GT20
  QMG90_13115 (OtsA) [WHP29751.1]
GT26
  QMG90_21130 (WecG) [WHP31201.1]
GT28
  QMG90_17755 (MurG) [WHP30592.1]
GT30
  QMG90_00375 (WaaA) [WHP31441.1]
GT35
  QMG90_01240 (MalP) [WHP31604.1]
  QMG90_01195 (GlgP) [WHP31595.1]
GT51
  QMG90_17475 (MrcB) [WHP30539.1]
  QMG90_01340 (MrcA) [WHP31624.1]
  QMG90_02260 (MtgA) [WHP31796.1]
  QMG90_06615 (PbpC) [WHP32581.1]
GT56
  QMG90_21140 [WHP31203.1]
GT83
  QMG90_00965 (ArnT) [WHP31550.1]
GT119
  QMG90_15120 (MrdB) [WHP30107.1]
  QMG90_17760 (FtsW) [WHP30593.1]
GT120
  QMG90_21135 (WzyE) [WHP31202.1]
PL17
  QMG90_05115 (fragment) [WHP32313.1]
PL38
  QMG90_05110 [WHP32312.1]
CE8
  QMG90_14595 [WHP30022.1]
CE9
  QMG90_14965 (NagA) [WHP30083.1]
  QMG90_18920 (NagA) [WHP30806.1]
CE11
  QMG90_17725 (LpxC) [WHP30586.1]
CBM34+GH13
  QMG90_16610 (MalZ) [WHP30386.1]
CBM48+GH13
  QMG90_01180 (GlgX) [WHP31592.1]
  QMG90_01175 (GlgB) [WHP31591.1]
CBM50
  QMG90_12890 (MepM) [WHP29709.1]
  QMG90_15490 (LysM) [WHP30178.1]
  QMG90_05600 (NlpD) [WHP32403.1]
  QMG90_04725 (ActS) [WHP32244.1]

The entry described above is Trabulsiella odontotermitis TBY01.